Zpz_sc01013.1.g00090.1.am.mk targets (part 7 of 15)
Zoysia pacifica, PlantRegMap

Genes with the motif in their promoter, continued:
Zpz_sc00693.1.g00090.1.am.mkhc, Zpz_sc00694.1.g00010.1.sm.mkhc, Zpz_sc00694.1.g00070.1.sm.mkhc, Zpz_sc00694.1.g00110.1.sm.mkhc, Zpz_sc00695.1.g00060.1.am.mk, Zpz_sc00695.1.g00100.1.sm.mkhc, Zpz_sc00695.1.g00110.1.sm.mk, Zpz_sc00695.1.g00200.1.sm.mk, Zpz_sc00695.1.g00220.1.sm.mkhc, Zpz_sc00695.1.g00250.1.am.mk, Zpz_sc00695.1.g00260.1.am.mk, Zpz_sc00695.1.g00290.1.am.mk, Zpz_sc00695.1.g00320.1.sm.mkhc, Zpz_sc00696.1.g00010.1.am.mk, Zpz_sc00696.1.g00060.1.am.mk, Zpz_sc00696.1.g00090.1.sm.mk, Zpz_sc00697.1.g00020.1.sm.mk, Zpz_sc00697.1.g00110.1.am.mk, Zpz_sc00697.1.g00120.1.sm.mkhc, Zpz_sc00697.1.g00170.1.sm.mkhc, Zpz_sc00697.1.g00240.1.sm.mkhc, Zpz_sc00697.1.g00290.1.sm.mkhc, Zpz_sc00697.1.g00420.1.sm.mkhc, Zpz_sc00698.1.g00080.1.sm.mkhc, Zpz_sc00699.1.g00030.1.am.mkhc,
Zpz_sc00699.1.g00040.1.am.mk, Zpz_sc00699.1.g00050.1.am.mk, Zpz_sc00699.1.g00060.1.sm.mk, Zpz_sc00699.1.g00070.1.am.mk, Zpz_sc00699.1.g00140.1.am.mk, Zpz_sc00699.1.g00150.1.sm.mk, Zpz_sc00699.1.g00310.1.am.mk, Zpz_sc00699.1.g00360.1.sm.mkhc, Zpz_sc00699.1.g00370.1.sm.mk, Zpz_sc00699.1.g00390.1.am.mkhc, Zpz_sc00699.1.g00420.1.sm.mkhc, Zpz_sc00700.1.g00110.1.am.mk, Zpz_sc00700.1.g00120.1.am.mk, Zpz_sc00700.1.g00240.1.sm.mkhc, Zpz_sc00701.1.g00010.1.am.mk, Zpz_sc00702.1.g00060.1.am.mk, Zpz_sc00702.1.g00070.1.sm.mkhc, Zpz_sc00702.1.g00080.1.am.mk, Zpz_sc00702.1.g00090.1.sm.mkhc, Zpz_sc00702.1.g00100.1.am.mk, Zpz_sc00702.1.g00160.1.am.mk, Zpz_sc00703.1.g00060.1.sm.mk, Zpz_sc00703.1.g00090.1.am.mk, Zpz_sc00703.1.g00100.1.am.mk, Zpz_sc00703.1.g00110.1.sm.mkhc,
Zpz_sc00703.1.g00120.1.sm.mk, Zpz_sc00703.1.g00180.1.sm.mkhc, Zpz_sc00703.1.g00210.1.am.mk, Zpz_sc00703.1.g00290.1.es.mkhc, Zpz_sc00704.1.g00060.1.sm.mkhc, Zpz_sc00704.1.g00090.1.am.mk, Zpz_sc00704.1.g00100.1.am.mk, Zpz_sc00704.1.g00110.1.am.mk, Zpz_sc00706.1.g00010.1.am.mk, Zpz_sc00706.1.g00020.1.am.mk, Zpz_sc00706.1.g00040.1.sm.mkhc, Zpz_sc00706.1.g00050.1.am.mk, Zpz_sc00706.1.g00120.1.sm.mk, Zpz_sc00706.1.g00190.1.sm.mkhc, Zpz_sc00707.1.g00080.1.sm.mk, Zpz_sc00707.1.g00150.1.sm.mkhc, Zpz_sc00707.1.g00240.1.am.mk, Zpz_sc00707.1.g00250.1.am.mk, Zpz_sc00707.1.g00260.1.am.mk, Zpz_sc00708.1.g00020.1.sm.mkhc, Zpz_sc00708.1.g00060.1.sm.mk, Zpz_sc00708.1.g00100.1.sm.mkhc, Zpz_sc00708.1.g00160.1.am.mk, Zpz_sc00709.1.g00010.1.sm.mkhc, Zpz_sc00709.1.g00050.1.am.mk,
Zpz_sc00709.1.g00060.1.sm.mk, Zpz_sc00709.1.g00070.1.am.mk, Zpz_sc00709.1.g00110.1.am.mk, Zpz_sc00709.1.g00210.1.am.mk, Zpz_sc00709.1.g00220.1.am.mk, Zpz_sc00709.1.g00230.1.sm.mk, Zpz_sc00709.1.g00260.1.sm.mk, Zpz_sc00710.1.g00050.1.am.mk, Zpz_sc00711.1.g00040.1.am.mk, Zpz_sc00711.1.g00100.1.sm.mk, Zpz_sc00711.1.g00110.1.am.mk, Zpz_sc00711.1.g00120.1.am.mk, Zpz_sc00712.1.g00010.1.am.mk, Zpz_sc00712.1.g00070.1.sm.mkhc, Zpz_sc00712.1.g00090.1.sm.mk, Zpz_sc00712.1.g00100.1.es.mkhc, Zpz_sc00712.1.g00150.1.sm.mkhc, Zpz_sc00712.1.g00170.1.sm.mkhc, Zpz_sc00712.1.g00220.1.sm.mkhc, Zpz_sc00712.1.g00230.1.sm.mkhc, Zpz_sc00712.1.g00280.1.sm.mk, Zpz_sc00712.1.g00290.1.sm.mkhc, Zpz_sc00713.1.g00060.1.am.mkhc, Zpz_sc00713.1.g00110.1.am.mk, Zpz_sc00713.1.g00120.1.sm.mkhc,
Zpz_sc00713.1.g00130.1.am.mk, Zpz_sc00713.1.g00140.1.am.mk, Zpz_sc00713.1.g00150.1.am.mk, Zpz_sc00713.1.g00220.1.am.mk, Zpz_sc00713.1.g00230.1.am.mk, Zpz_sc00713.1.g00250.1.sm.mkhc, Zpz_sc00713.1.g00260.1.am.mk, Zpz_sc00713.1.g00270.1.am.mk, Zpz_sc00713.1.g00290.1.am.mk, Zpz_sc00714.1.g00010.1.am.mkhc, Zpz_sc00714.1.g00030.1.am.mkhc, Zpz_sc00714.1.g00050.1.sm.mk, Zpz_sc00714.1.g00120.1.sm.mk, Zpz_sc00714.1.g00190.1.am.mkhc, Zpz_sc00714.1.g00200.1.am.mk, Zpz_sc00714.1.g00210.1.sm.mk, Zpz_sc00714.1.g00220.1.sm.mkhc, Zpz_sc00714.1.g00250.1.sm.mkhc, Zpz_sc00714.1.g00270.1.sm.mk, Zpz_sc00715.1.g00040.1.sm.mkhc, Zpz_sc00716.1.g00030.1.am.mkhc, Zpz_sc00716.1.g00040.1.sm.mk, Zpz_sc00716.1.g00050.1.sm.mkhc, Zpz_sc00716.1.g00150.1.sm.mkhc, Zpz_sc00717.1.g00030.1.am.mk,
Zpz_sc00717.1.g00050.1.am.mk, Zpz_sc00717.1.g00060.1.sm.mkhc, Zpz_sc00717.1.g00080.1.sm.mkhc, Zpz_sc00717.1.g00090.1.sm.mkhc, Zpz_sc00717.1.g00130.1.sm.mkhc, Zpz_sc00717.1.g00190.1.am.mk, Zpz_sc00717.1.g00200.1.sm.mkhc, Zpz_sc00717.1.g00210.1.sm.mk, Zpz_sc00717.1.g00250.1.sm.mk, Zpz_sc00717.1.g00260.1.es.mkhc, Zpz_sc00717.1.g00300.1.sm.mk, Zpz_sc00717.1.g00310.1.am.mk, Zpz_sc00717.1.g00350.1.am.mkhc, Zpz_sc00718.1.g00040.1.sm.mk, Zpz_sc00719.1.g00020.1.am.mk, Zpz_sc00719.1.g00030.1.sm.mk, Zpz_sc00719.1.g00130.1.sm.mkhc, Zpz_sc00719.1.g00150.1.am.mk, Zpz_sc00719.1.g00190.1.sm.mk, Zpz_sc00719.1.g00220.1.am.mk, Zpz_sc00720.1.g00020.1.am.mkhc, Zpz_sc00720.1.g00090.1.sm.mk, Zpz_sc00720.1.g00120.1.am.mk, Zpz_sc00721.1.g00020.1.sm.mk, Zpz_sc00721.1.g00140.1.sm.mkhc,
Zpz_sc00721.1.g00160.1.sm.mk, Zpz_sc00721.1.g00170.1.am.mk, Zpz_sc00721.1.g00190.1.am.mk, Zpz_sc00721.1.g00260.1.sm.mk, Zpz_sc00721.1.g00270.1.sm.mkhc, Zpz_sc00721.1.g00300.1.sm.mk, Zpz_sc00722.1.g00080.1.sm.mk, Zpz_sc00722.1.g00090.1.sm.mkhc, Zpz_sc00722.1.g00130.1.sm.mkhc, Zpz_sc00723.1.g00080.1.sm.mk, Zpz_sc00724.1.g00040.1.am.mk, Zpz_sc00724.1.g00050.1.sm.mkhc, Zpz_sc00724.1.g00130.1.sm.mkhc, Zpz_sc00724.1.g00140.1.sm.mkhc, Zpz_sc00725.1.g00050.1.am.mk, Zpz_sc00725.1.g00120.1.sm.mkhc, Zpz_sc00725.1.g00180.1.am.mk, Zpz_sc00725.1.g00270.1.am.mkhc, Zpz_sc00725.1.g00280.1.sm.mkhc, Zpz_sc00726.1.g00130.1.am.mk, Zpz_sc00726.1.g00180.1.sm.mk, Zpz_sc00727.1.g00050.1.sm.mk, Zpz_sc00727.1.g00070.1.sm.mk, Zpz_sc00727.1.g00100.1.sm.mk, Zpz_sc00727.1.g00110.1.sm.mkhc,
Zpz_sc00727.1.g00120.1.sm.mk, Zpz_sc00727.1.g00130.1.sm.mk, Zpz_sc00727.1.g00140.1.am.mk, Zpz_sc00727.1.g00180.1.sm.mkhc, Zpz_sc00727.1.g00200.1.sm.mkhc, Zpz_sc00728.1.g00110.1.sm.mkhc, Zpz_sc00730.1.g00040.1.sm.mkhc, Zpz_sc00730.1.g00090.1.am.mkhc, Zpz_sc00730.1.g00100.1.am.mk, Zpz_sc00730.1.g00120.1.sm.mkhc, Zpz_sc00730.1.g00140.1.sm.mkhc, Zpz_sc00730.1.g00170.1.am.mk, Zpz_sc00730.1.g00240.1.am.mk, Zpz_sc00730.1.g00250.1.am.mk, Zpz_sc00730.1.g00260.1.sm.mk, Zpz_sc00730.1.g00270.1.am.mk, Zpz_sc00731.1.g00050.1.am.mk, Zpz_sc00732.1.g00110.1.sm.mkhc, Zpz_sc00732.1.g00140.1.sm.mkhc, Zpz_sc00733.1.g00020.1.am.mk, Zpz_sc00733.1.g00110.1.sm.mkhc, Zpz_sc00733.1.g00180.1.sm.mkhc, Zpz_sc00733.1.g00200.1.am.mk, Zpz_sc00733.1.g00210.1.am.mk, Zpz_sc00733.1.g00230.1.am.mk,
Zpz_sc00733.1.g00280.1.am.mk, Zpz_sc00734.1.g00020.1.sm.mkhc, Zpz_sc00734.1.g00030.1.am.mk, Zpz_sc00734.1.g00050.1.sm.mkhc, Zpz_sc00734.1.g00100.1.am.mkhc, Zpz_sc00734.1.g00120.1.sm.mkhc, Zpz_sc00735.1.g00090.1.am.mk, Zpz_sc00735.1.g00150.1.am.mk, Zpz_sc00735.1.g00190.1.am.mk, Zpz_sc00735.1.g00220.1.sm.mk, Zpz_sc00735.1.g00230.1.sm.mkhc, Zpz_sc00735.1.g00240.1.am.mk, Zpz_sc00736.1.g00040.1.sm.mkhc, Zpz_sc00737.1.g00030.1.am.mk, Zpz_sc00737.1.g00050.1.am.mk, Zpz_sc00738.1.g00020.1.sm.mkhc, Zpz_sc00738.1.g00040.1.sm.mkhc, Zpz_sc00738.1.g00090.1.sm.mkhc, Zpz_sc00738.1.g00100.1.sm.mkhc, Zpz_sc00738.1.g00130.1.am.mk, Zpz_sc00738.1.g00140.1.am.mk, Zpz_sc00738.1.g00180.1.am.mk, Zpz_sc00738.1.g00190.1.am.mk, Zpz_sc00739.1.g00040.1.sm.mk, Zpz_sc00740.1.g00040.1.am.mk,
Zpz_sc00740.1.g00050.1.am.mk, Zpz_sc00740.1.g00300.1.am.mk, Zpz_sc00740.1.g00340.1.sm.mkhc, Zpz_sc00741.1.g00030.1.sm.mkhc, Zpz_sc00742.1.g00070.1.am.mk, Zpz_sc00744.1.g00120.1.sm.mkhc, Zpz_sc00744.1.g00130.1.sm.mk, Zpz_sc00744.1.g00140.1.sm.mk, Zpz_sc00744.1.g00150.1.am.mk, Zpz_sc00745.1.g00010.1.sm.mk, Zpz_sc00745.1.g00030.1.es.mkhc, Zpz_sc00745.1.g00080.1.sm.mk, Zpz_sc00745.1.g00170.1.sm.mk, Zpz_sc00745.1.g00230.1.sm.mkhc, Zpz_sc00745.1.g00250.1.sm.mkhc, Zpz_sc00746.1.g00030.1.am.mk, Zpz_sc00746.1.g00070.1.sm.mkhc, Zpz_sc00746.1.g00130.1.sm.mkhc, Zpz_sc00746.1.g00140.1.am.mk, Zpz_sc00747.1.g00050.1.am.mk, Zpz_sc00748.1.g00020.1.am.mk, Zpz_sc00748.1.g00070.1.es.mkhc, Zpz_sc00749.1.g00060.1.am.mk, Zpz_sc00750.1.g00030.1.sm.mkhc, Zpz_sc00752.1.g00060.1.sm.mkhc,
Zpz_sc00753.1.g00010.1.sm.mk, Zpz_sc00753.1.g00020.1.sm.mk, Zpz_sc00755.1.g00020.1.sm.mk, Zpz_sc00756.1.g00030.1.am.mk, Zpz_sc00756.1.g00170.1.am.mk, Zpz_sc00756.1.g00180.1.am.mk, Zpz_sc00757.1.g00030.1.sm.mk, Zpz_sc00758.1.g00030.1.am.mk, Zpz_sc00758.1.g00120.1.am.mk, Zpz_sc00759.1.g00100.1.sm.mk, Zpz_sc00759.1.g00120.1.sm.mkhc, Zpz_sc00759.1.g00130.1.sm.mkhc, Zpz_sc00760.1.g00030.1.am.mk, Zpz_sc00760.1.g00040.1.sm.mk, Zpz_sc00760.1.g00110.1.sm.mkhc, Zpz_sc00760.1.g00150.1.am.mk, Zpz_sc00760.1.g00160.1.sm.mk, Zpz_sc00760.1.g00170.1.sm.mk, Zpz_sc00760.1.g00230.1.sm.mk, Zpz_sc00760.1.g00240.1.sm.mkhc, Zpz_sc00760.1.g00290.1.am.mk, Zpz_sc00760.1.g00300.1.am.mk, Zpz_sc00760.1.g00350.1.sm.mkhc, Zpz_sc00761.1.g00100.1.sm.mkhc, Zpz_sc00762.1.g00020.1.am.mkhc,
Zpz_sc00763.1.g00070.1.sm.mkhc, Zpz_sc00763.1.g00080.1.sm.mk, Zpz_sc00763.1.g00100.1.sm.mkhc, Zpz_sc00763.1.g00120.1.am.mk, Zpz_sc00763.1.g00160.1.sm.mk, Zpz_sc00763.1.g00180.1.sm.mkhc, Zpz_sc00763.1.g00190.1.sm.mk, Zpz_sc00764.1.g00040.1.sm.mkhc, Zpz_sc00764.1.g00050.1.sm.mk, Zpz_sc00764.1.g00060.1.sm.mk, Zpz_sc00764.1.g00070.1.sm.mkhc, Zpz_sc00764.1.g00090.1.sm.mkhc, Zpz_sc00764.1.g00100.1.sm.mk, Zpz_sc00764.1.g00110.1.sm.mk, Zpz_sc00764.1.g00120.1.am.mk, Zpz_sc00764.1.g00190.1.am.mk, Zpz_sc00764.1.g00210.1.sm.mkhc, Zpz_sc00764.1.g00220.1.sm.mkhc, Zpz_sc00764.1.g00230.1.sm.mk, Zpz_sc00764.1.g00240.1.am.mk, Zpz_sc00764.1.g00260.1.sm.mk, Zpz_sc00764.1.g00300.1.am.mk, Zpz_sc00765.1.g00110.1.sm.mk, Zpz_sc00765.1.g00200.1.sm.mkhc, Zpz_sc00766.1.g00090.1.am.mk,
Zpz_sc00767.1.g00010.1.sm.mkhc, Zpz_sc00767.1.g00030.1.sm.mk, Zpz_sc00767.1.g00040.1.am.mk, Zpz_sc00767.1.g00050.1.sm.mkhc, Zpz_sc00767.1.g00060.1.am.mk, Zpz_sc00767.1.g00070.1.am.mk, Zpz_sc00767.1.g00090.1.am.mk, Zpz_sc00767.1.g00120.1.am.mk, Zpz_sc00767.1.g00140.1.sm.mk, Zpz_sc00768.1.g00010.1.am.mk, Zpz_sc00768.1.g00190.1.sm.mkhc, Zpz_sc00769.1.g00170.1.sm.mkhc, Zpz_sc00770.1.g00010.1.am.mk, Zpz_sc00770.1.g00060.1.am.mk, Zpz_sc00770.1.g00110.1.sm.mk, Zpz_sc00771.1.g00120.1.sm.mk, Zpz_sc00771.1.g00190.1.sm.mk, Zpz_sc00772.1.g00150.1.sm.mkhc, Zpz_sc00772.1.g00160.1.sm.mkhc, Zpz_sc00772.1.g00210.1.sm.mkhc, Zpz_sc00773.1.g00010.1.sm.mk, Zpz_sc00773.1.g00020.1.sm.mkhc, Zpz_sc00773.1.g00150.1.sm.mkhc, Zpz_sc00774.1.g00010.1.am.mk, Zpz_sc00774.1.g00020.1.am.mk,
Zpz_sc00774.1.g00060.1.sm.mkhc, Zpz_sc00774.1.g00160.1.sm.mkhc, Zpz_sc00774.1.g00220.1.sm.mkhc, Zpz_sc00774.1.g00240.1.sm.mkhc, Zpz_sc00774.1.g00260.1.sm.mkhc, Zpz_sc00774.1.g00290.1.am.mk, Zpz_sc00774.1.g00300.1.am.mk, Zpz_sc00775.1.g00010.1.am.mk, Zpz_sc00775.1.g00020.1.am.mk, Zpz_sc00775.1.g00150.1.am.mkhc, Zpz_sc00775.1.g00190.1.sm.mkhc, Zpz_sc00777.1.g00040.1.sm.mkhc, Zpz_sc00777.1.g00140.1.sm.mk, Zpz_sc00777.1.g00150.1.am.mk, Zpz_sc00778.1.g00010.1.am.mk, Zpz_sc00778.1.g00080.1.sm.mkhc, Zpz_sc00778.1.g00140.1.sm.mkhc, Zpz_sc00778.1.g00210.1.am.mk, Zpz_sc00778.1.g00220.1.am.mk, Zpz_sc00779.1.g00050.1.am.mk, Zpz_sc00779.1.g00080.1.sm.mk, Zpz_sc00779.1.g00090.1.am.mkhc, Zpz_sc00779.1.g00100.1.sm.mkhc, Zpz_sc00779.1.g00120.1.sm.mk, Zpz_sc00780.1.g00030.1.am.mk,
Zpz_sc00780.1.g00060.1.sm.mk, Zpz_sc00780.1.g00100.1.sm.mkhc, Zpz_sc00780.1.g00120.1.sm.mkhc, Zpz_sc00780.1.g00130.1.sm.mkhc, Zpz_sc00780.1.g00190.1.sm.mk, Zpz_sc00780.1.g00200.1.am.mk, Zpz_sc00780.1.g00210.1.am.mk, Zpz_sc00780.1.g00230.1.sm.mkhc, Zpz_sc00780.1.g00250.1.sm.mk, Zpz_sc00780.1.g00350.1.am.mk, Zpz_sc00781.1.g00010.1.am.mk, Zpz_sc00781.1.g00070.1.am.mk, Zpz_sc00782.1.g00050.1.sm.mk, Zpz_sc00782.1.g00060.1.sm.mkhc, Zpz_sc00782.1.g00070.1.sm.mk, Zpz_sc00782.1.g00140.1.sm.mkhc, Zpz_sc00782.1.g00200.1.am.mk, Zpz_sc00782.1.g00220.1.am.mk, Zpz_sc00782.1.g00270.1.sm.mkhc, Zpz_sc00782.1.g00290.1.sm.mk, Zpz_sc00783.1.g00020.1.am.mk, Zpz_sc00783.1.g00030.1.sm.mk, Zpz_sc00783.1.g00050.1.am.mk, Zpz_sc00783.1.g00090.1.am.mk, Zpz_sc00783.1.g00140.1.sm.mkhc,
Zpz_sc00783.1.g00170.1.sm.mk, Zpz_sc00783.1.g00180.1.am.mk, Zpz_sc00783.1.g00190.1.am.mkhc, Zpz_sc00783.1.g00200.1.sm.mk, Zpz_sc00783.1.g00210.1.sm.mkhc, Zpz_sc00784.1.g00020.1.sm.mk, Zpz_sc00784.1.g00130.1.sm.mkhc, Zpz_sc00785.1.g00140.1.am.mk, Zpz_sc00785.1.g00180.1.am.mk, Zpz_sc00785.1.g00200.1.sm.mkhc, Zpz_sc00785.1.g00210.1.am.mk, Zpz_sc00787.1.g00060.1.es.mkhc, Zpz_sc00787.1.g00070.1.am.mkhc, Zpz_sc00787.1.g00080.1.sm.mkhc, Zpz_sc00787.1.g00130.1.am.mk, Zpz_sc00788.1.g00030.1.sm.mkhc, Zpz_sc00788.1.g00050.1.sm.mk, Zpz_sc00788.1.g00060.1.am.mk, Zpz_sc00788.1.g00100.1.am.mk, Zpz_sc00788.1.g00130.1.sm.mkhc, Zpz_sc00789.1.g00010.1.am.mk, Zpz_sc00789.1.g00020.1.sm.mk, Zpz_sc00789.1.g00070.1.sm.mk, Zpz_sc00790.1.g00100.1.am.mk, Zpz_sc00790.1.g00120.1.am.mk,
Zpz_sc00790.1.g00130.1.am.mk, Zpz_sc00791.1.g00030.1.es.mkhc, Zpz_sc00791.1.g00060.1.am.mk, Zpz_sc00791.1.g00070.1.sm.mkhc, Zpz_sc00791.1.g00100.1.am.mk, Zpz_sc00791.1.g00120.1.sm.mk, Zpz_sc00792.1.g00010.1.am.mk, Zpz_sc00792.1.g00020.1.am.mk, Zpz_sc00792.1.g00040.1.sm.mk, Zpz_sc00792.1.g00050.1.am.mk, Zpz_sc00792.1.g00060.1.sm.mk, Zpz_sc00792.1.g00100.1.es.mkhc, Zpz_sc00792.1.g00190.1.am.mk, Zpz_sc00792.1.g00220.1.am.mk, Zpz_sc00792.1.g00230.1.am.mkhc, Zpz_sc00793.1.g00010.1.am.mk, Zpz_sc00793.1.g00030.1.am.mk, Zpz_sc00793.1.g00100.1.sm.mk, Zpz_sc00793.1.g00140.1.sm.mk, Zpz_sc00793.1.g00170.1.sm.mkhc, Zpz_sc00793.1.g00220.1.am.mk, Zpz_sc00794.1.g00020.1.am.mk, Zpz_sc00794.1.g00060.1.sm.mkhc, Zpz_sc00794.1.g00070.1.am.mkhc, Zpz_sc00794.1.g00100.1.sm.mkhc,
Zpz_sc00794.1.g00110.1.am.mk, Zpz_sc00794.1.g00220.1.sm.mkhc, Zpz_sc00794.1.g00240.1.sm.mkhc, Zpz_sc00794.1.g00300.1.sm.mkhc, Zpz_sc00795.1.g00010.1.sm.mk, Zpz_sc00796.1.g00010.1.am.mk, Zpz_sc00796.1.g00060.1.sm.mk, Zpz_sc00796.1.g00080.1.sm.mkhc, Zpz_sc00796.1.g00120.1.sm.mk, Zpz_sc00796.1.g00130.1.sm.mkhc, Zpz_sc00796.1.g00160.1.am.mk, Zpz_sc00796.1.g00170.1.sm.mkhc, Zpz_sc00796.1.g00260.1.am.mkhc, Zpz_sc00797.1.g00010.1.am.mk, Zpz_sc00797.1.g00020.1.sm.mk, Zpz_sc00797.1.g00080.1.sm.mk, Zpz_sc00797.1.g00090.1.sm.mk, Zpz_sc00797.1.g00100.1.sm.mkhc, Zpz_sc00797.1.g00170.1.sm.mkhc, Zpz_sc00797.1.g00200.1.sm.mkhc, Zpz_sc00798.1.g00060.1.sm.mk, Zpz_sc00798.1.g00100.1.sm.mkhc, Zpz_sc00798.1.g00110.1.sm.mk, Zpz_sc00798.1.g00140.1.am.mk, Zpz_sc00798.1.g00210.1.am.mk,
Zpz_sc00798.1.g00240.1.sm.mk, Zpz_sc00799.1.g00030.1.sm.mk, Zpz_sc00800.1.g00010.1.am.mkhc, Zpz_sc00800.1.g00130.1.am.mk, Zpz_sc00800.1.g00250.1.sm.mkhc, Zpz_sc00800.1.g00310.1.sm.mk, Zpz_sc00800.1.g00320.1.sm.mkhc, Zpz_sc00801.1.g00060.1.am.mk, Zpz_sc00801.1.g00170.1.sm.mkhc, Zpz_sc00802.1.g00040.1.am.mk, Zpz_sc00802.1.g00160.1.am.mkhc, Zpz_sc00802.1.g00180.1.sm.mk, Zpz_sc00802.1.g00190.1.am.mk, Zpz_sc00802.1.g00220.1.am.mk, Zpz_sc00802.1.g00260.1.sm.mkhc, Zpz_sc00802.1.g00280.1.sm.mk, Zpz_sc00802.1.g00300.1.sm.mk, Zpz_sc00802.1.g00310.1.am.mk, Zpz_sc00803.1.g00110.1.sm.mkhc, Zpz_sc00803.1.g00170.1.am.mk, Zpz_sc00803.1.g00180.1.sm.mkhc, Zpz_sc00804.1.g00040.1.sm.mkhc, Zpz_sc00804.1.g00120.1.sm.mk, Zpz_sc00804.1.g00180.1.sm.mkhc, Zpz_sc00804.1.g00240.1.sm.mk,
Zpz_sc00804.1.g00310.1.sm.mkhc, Zpz_sc00805.1.g00060.1.sm.mkhc, Zpz_sc00805.1.g00120.1.am.mk, Zpz_sc00806.1.g00030.1.sm.mkhc, Zpz_sc00806.1.g00040.1.am.mkhc, Zpz_sc00807.1.g00130.1.sm.mk, Zpz_sc00807.1.g00160.1.sm.mkhc, Zpz_sc00807.1.g00170.1.am.mk, Zpz_sc00808.1.g00080.1.am.mk, Zpz_sc00808.1.g00100.1.am.mk, Zpz_sc00809.1.g00040.1.es.mkhc, Zpz_sc00809.1.g00050.1.sm.mkhc, Zpz_sc00809.1.g00080.1.sm.mkhc, Zpz_sc00809.1.g00110.1.am.mk, Zpz_sc00809.1.g00120.1.sm.mkhc, Zpz_sc00809.1.g00170.1.sm.mk, Zpz_sc00810.1.g00090.1.am.mk, Zpz_sc00811.1.g00150.1.sm.mk, Zpz_sc00811.1.g00350.1.sm.mkhc, Zpz_sc00811.1.g00360.1.sm.mkhc, Zpz_sc00812.1.g00060.1.am.mk, Zpz_sc00812.1.g00090.1.sm.mkhc, Zpz_sc00812.1.g00180.1.am.mk, Zpz_sc00813.1.g00060.1.sm.mk, Zpz_sc00814.1.g00030.1.am.mk,
Zpz_sc00814.1.g00070.1.sm.mkhc, Zpz_sc00814.1.g00100.1.sm.mkhc, Zpz_sc00814.1.g00130.1.sm.mkhc, Zpz_sc00814.1.g00150.1.sm.mkhc, Zpz_sc00814.1.g00160.1.am.mkhc, Zpz_sc00815.1.g00030.1.am.mk, Zpz_sc00815.1.g00080.1.am.mk, Zpz_sc00815.1.g00090.1.sm.mkhc, Zpz_sc00815.1.g00100.1.am.mk, Zpz_sc00816.1.g00010.1.am.mk, Zpz_sc00816.1.g00020.1.sm.mkhc, Zpz_sc00816.1.g00030.1.sm.mk, Zpz_sc00816.1.g00040.1.am.mk, Zpz_sc00816.1.g00060.1.am.mk, Zpz_sc00816.1.g00070.1.sm.mk, Zpz_sc00816.1.g00330.1.am.mk, Zpz_sc00817.1.g00100.1.sm.mkhc, Zpz_sc00817.1.g00160.1.sm.mk, Zpz_sc00817.1.g00200.1.sm.mkhc, Zpz_sc00817.1.g00220.1.am.mkhc, Zpz_sc00817.1.g00230.1.sm.mkhc, Zpz_sc00817.1.g00240.1.am.mk, Zpz_sc00817.1.g00250.1.sm.mkhc, Zpz_sc00817.1.g00260.1.am.mk, Zpz_sc00817.1.g00270.1.am.mk,
Zpz_sc00817.1.g00290.1.am.mk, Zpz_sc00818.1.g00180.1.am.mk, Zpz_sc00818.1.g00200.1.sm.mkhc, Zpz_sc00818.1.g00250.1.sm.mkhc, Zpz_sc00819.1.g00070.1.am.mkhc, Zpz_sc00819.1.g00090.1.sm.mkhc, Zpz_sc00820.1.g00040.1.sm.mkhc, Zpz_sc00820.1.g00060.1.am.mk, Zpz_sc00820.1.g00080.1.sm.mkhc, Zpz_sc00820.1.g00170.1.sm.mk, Zpz_sc00820.1.g00180.1.sm.mkhc, Zpz_sc00821.1.g00030.1.sm.mk, Zpz_sc00821.1.g00060.1.am.mkhc, Zpz_sc00821.1.g00110.1.sm.mkhc, Zpz_sc00821.1.g00120.1.am.mk, Zpz_sc00822.1.g00020.1.sm.mk, Zpz_sc00822.1.g00040.1.sm.mkhc, Zpz_sc00822.1.g00110.1.am.mkhc, Zpz_sc00823.1.g00050.1.am.mk, Zpz_sc00823.1.g00090.1.am.mk, Zpz_sc00823.1.g00110.1.am.mk, Zpz_sc00823.1.g00140.1.sm.mk, Zpz_sc00823.1.g00190.1.sm.mk, Zpz_sc00823.1.g00200.1.sm.mk, Zpz_sc00823.1.g00210.1.sm.mkhc,
Zpz_sc00823.1.g00230.1.am.mk, Zpz_sc00824.1.g00020.1.am.mk, Zpz_sc00826.1.g00010.1.sm.mk, Zpz_sc00826.1.g00030.1.am.mk, Zpz_sc00826.1.g00110.1.am.mk, Zpz_sc00827.1.g00050.1.am.mk, Zpz_sc00828.1.g00010.1.am.mk, Zpz_sc00828.1.g00020.1.sm.mk, Zpz_sc00829.1.g00110.1.sm.mkhc, Zpz_sc00829.1.g00130.1.sm.mkhc, Zpz_sc00829.1.g00150.1.sm.mkhc, Zpz_sc00829.1.g00160.1.am.mk, Zpz_sc00829.1.g00240.1.sm.mkhc, Zpz_sc00830.1.g00040.1.sm.mkhc, Zpz_sc00830.1.g00080.1.sm.mkhc, Zpz_sc00830.1.g00090.1.am.mk, Zpz_sc00831.1.g00020.1.am.mk, Zpz_sc00831.1.g00060.1.sm.mkhc, Zpz_sc00831.1.g00170.1.sm.mk, Zpz_sc00831.1.g00200.1.am.mk, Zpz_sc00831.1.g00220.1.am.mk, Zpz_sc00831.1.g00240.1.sm.mk, Zpz_sc00831.1.g00260.1.sm.mkhc, Zpz_sc00831.1.g00300.1.am.mk, Zpz_sc00832.1.g00110.1.am.mk,
Zpz_sc00833.1.g00010.1.am.mk, Zpz_sc00834.1.g00030.1.sm.mk, Zpz_sc00834.1.g00050.1.am.mk, Zpz_sc00834.1.g00060.1.am.mkhc, Zpz_sc00834.1.g00090.1.sm.mk, Zpz_sc00834.1.g00120.1.sm.mk, Zpz_sc00834.1.g00130.1.am.mk, Zpz_sc00834.1.g00140.1.sm.mkhc, Zpz_sc00834.1.g00150.1.sm.mkhc, Zpz_sc00834.1.g00170.1.am.mkhc, Zpz_sc00835.1.g00060.1.sm.mkhc, Zpz_sc00835.1.g00140.1.am.mk, Zpz_sc00835.1.g00190.1.sm.mkhc, Zpz_sc00835.1.g00200.1.am.mk, Zpz_sc00835.1.g00210.1.sm.mk, Zpz_sc00835.1.g00270.1.am.mk, Zpz_sc00835.1.g00280.1.am.mk, Zpz_sc00835.1.g00320.1.sm.mk, Zpz_sc00836.1.g00010.1.am.mk, Zpz_sc00836.1.g00020.1.am.mk, Zpz_sc00836.1.g00030.1.sm.mkhc, Zpz_sc00836.1.g00100.1.sm.mkhc, Zpz_sc00836.1.g00110.1.sm.mk, Zpz_sc00836.1.g00130.1.sm.mkhc, Zpz_sc00836.1.g00140.1.sm.mkhc,
Zpz_sc00838.1.g00010.1.sm.mk, Zpz_sc00838.1.g00020.1.sm.mkhc, Zpz_sc00838.1.g00060.1.sm.mkhc, Zpz_sc00838.1.g00080.1.sm.mk, Zpz_sc00838.1.g00090.1.sm.mk, Zpz_sc00838.1.g00120.1.am.mk, Zpz_sc00838.1.g00140.1.sm.mkhc, Zpz_sc00838.1.g00190.1.sm.mkhc, Zpz_sc00838.1.g00200.1.sm.mkhc, Zpz_sc00838.1.g00220.1.am.mk, Zpz_sc00838.1.g00240.1.am.mk, Zpz_sc00838.1.g00260.1.sm.mkhc, Zpz_sc00838.1.g00270.1.sm.mkhc, Zpz_sc00838.1.g00320.1.sm.mkhc, Zpz_sc00839.1.g00020.1.sm.mkhc, Zpz_sc00839.1.g00030.1.sm.mkhc, Zpz_sc00839.1.g00040.1.am.mk, Zpz_sc00839.1.g00050.1.am.mkhc, Zpz_sc00839.1.g00080.1.sm.mk, Zpz_sc00839.1.g00120.1.am.mk, Zpz_sc00839.1.g00130.1.sm.mkhc, Zpz_sc00839.1.g00140.1.am.mk, Zpz_sc00840.1.g00010.1.sm.mk, Zpz_sc00841.1.g00020.1.sm.mkhc, Zpz_sc00841.1.g00070.1.sm.mkhc,
Zpz_sc00841.1.g00120.1.sm.mkhc, Zpz_sc00841.1.g00160.1.sm.mkhc, Zpz_sc00841.1.g00220.1.sm.mk, Zpz_sc00841.1.g00230.1.am.mkhc, Zpz_sc00841.1.g00240.1.sm.mkhc, Zpz_sc00842.1.g00060.1.am.mkhc, Zpz_sc00842.1.g00080.1.am.mkhc, Zpz_sc00843.1.g00010.1.sm.mk, Zpz_sc00843.1.g00110.1.sm.mkhc, Zpz_sc00843.1.g00140.1.sm.mkhc, Zpz_sc00843.1.g00160.1.am.mk, Zpz_sc00843.1.g00240.1.am.mkhc, Zpz_sc00844.1.g00020.1.sm.mkhc, Zpz_sc00844.1.g00070.1.am.mkhc, Zpz_sc00844.1.g00130.1.am.mk, Zpz_sc00844.1.g00140.1.am.mk, Zpz_sc00844.1.g00170.1.sm.mkhc, Zpz_sc00844.1.g00180.1.es.mkhc, Zpz_sc00844.1.g00240.1.sm.mkhc, Zpz_sc00844.1.g00260.1.am.mk, Zpz_sc00845.1.g00050.1.sm.mkhc, Zpz_sc00845.1.g00140.1.sm.mk, Zpz_sc00845.1.g00170.1.sm.mk, Zpz_sc00845.1.g00290.1.sm.mk, Zpz_sc00845.1.g00300.1.sm.mk,
Zpz_sc00845.1.g00340.1.sm.mk, Zpz_sc00846.1.g00020.1.sm.mk, Zpz_sc00847.1.g00040.1.am.mkhc, Zpz_sc00847.1.g00050.1.sm.mkhc, Zpz_sc00847.1.g00080.1.sm.mkhc, Zpz_sc00847.1.g00090.1.am.mk, Zpz_sc00847.1.g00110.1.sm.mkhc, Zpz_sc00847.1.g00140.1.sm.mk, Zpz_sc00847.1.g00150.1.am.mk, Zpz_sc00849.1.g00020.1.sm.mkhc, Zpz_sc00849.1.g00040.1.sm.mk, Zpz_sc00849.1.g00130.1.sm.mk, Zpz_sc00850.1.g00010.1.sm.mkhc, Zpz_sc00850.1.g00100.1.am.mk, Zpz_sc00850.1.g00140.1.am.mk, Zpz_sc00850.1.g00150.1.am.mk, Zpz_sc00851.1.g00010.1.sm.mk, Zpz_sc00851.1.g00020.1.am.mk, Zpz_sc00851.1.g00040.1.am.mk, Zpz_sc00851.1.g00050.1.sm.mk, Zpz_sc00851.1.g00120.1.sm.mkhc, Zpz_sc00851.1.g00150.1.es.mkhc, Zpz_sc00851.1.g00160.1.sm.mkhc, Zpz_sc00851.1.g00170.1.sm.mk, Zpz_sc00851.1.g00200.1.am.mk,
Zpz_sc00851.1.g00210.1.sm.mk, Zpz_sc00851.1.g00220.1.sm.mkhc, Zpz_sc00851.1.g00230.1.sm.mkhc, Zpz_sc00851.1.g00280.1.sm.mkhc, Zpz_sc00852.1.g00040.1.sm.mk, Zpz_sc00853.1.g00210.1.es.mkhc, Zpz_sc00854.1.g00030.1.sm.mk, Zpz_sc00854.1.g00040.1.sm.mk, Zpz_sc00854.1.g00070.1.sm.mkhc, Zpz_sc00854.1.g00080.1.am.mkhc, Zpz_sc00854.1.g00150.1.am.mk, Zpz_sc00854.1.g00210.1.sm.mkhc, Zpz_sc00854.1.g00220.1.am.mk, Zpz_sc00854.1.g00230.1.am.mk, Zpz_sc00854.1.g00260.1.am.mk, Zpz_sc00854.1.g00270.1.sm.mkhc, Zpz_sc00854.1.g00340.1.am.mk, Zpz_sc00854.1.g00350.1.sm.mkhc, Zpz_sc00855.1.g00060.1.am.mkhc, Zpz_sc00855.1.g00140.1.sm.mkhc, Zpz_sc00856.1.g00020.1.am.mkhc, Zpz_sc00856.1.g00080.1.sm.mk, Zpz_sc00856.1.g00090.1.sm.mkhc, Zpz_sc00856.1.g00150.1.sm.mkhc, Zpz_sc00856.1.g00310.1.sm.mk,
Zpz_sc00856.1.g00330.1.am.mk, Zpz_sc00856.1.g00340.1.am.mk, Zpz_sc00857.1.g00010.1.am.mk, Zpz_sc00857.1.g00020.1.sm.mk, Zpz_sc00857.1.g00100.1.sm.mkhc, Zpz_sc00857.1.g00170.1.am.mk, Zpz_sc00857.1.g00190.1.sm.mkhc, Zpz_sc00857.1.g00200.1.am.mk, Zpz_sc00857.1.g00220.1.sm.mkhc, Zpz_sc00857.1.g00230.1.am.mk, Zpz_sc00857.1.g00240.1.am.mk, Zpz_sc00857.1.g00300.1.sm.mkhc, Zpz_sc00857.1.g00340.1.sm.mk, Zpz_sc00857.1.g00350.1.sm.mkhc, Zpz_sc00858.1.g00010.1.sm.mk, Zpz_sc00858.1.g00090.1.sm.mk, Zpz_sc00858.1.g00120.1.sm.mkhc, Zpz_sc00858.1.g00130.1.sm.mkhc, Zpz_sc00858.1.g00160.1.am.mk, Zpz_sc00858.1.g00180.1.am.mkhc, Zpz_sc00858.1.g00210.1.am.mkhc, Zpz_sc00859.1.g00010.1.am.mk, Zpz_sc00859.1.g00050.1.sm.mk, Zpz_sc00859.1.g00060.1.sm.mk, Zpz_sc00859.1.g00070.1.sm.mk,
Zpz_sc00859.1.g00170.1.sm.mkhc, Zpz_sc00861.1.g00010.1.sm.mk, Zpz_sc00861.1.g00020.1.sm.mkhc, Zpz_sc00861.1.g00040.1.am.mk, Zpz_sc00861.1.g00070.1.sm.mkhc, Zpz_sc00861.1.g00110.1.am.mk, Zpz_sc00861.1.g00210.1.sm.mkhc, Zpz_sc00861.1.g00240.1.sm.mk, Zpz_sc00863.1.g00030.1.sm.mkhc, Zpz_sc00863.1.g00040.1.am.mk, Zpz_sc00863.1.g00090.1.sm.mk, Zpz_sc00863.1.g00100.1.sm.mkhc, Zpz_sc00865.1.g00060.1.sm.mk, Zpz_sc00865.1.g00080.1.sm.mkhc, Zpz_sc00865.1.g00090.1.sm.mk, Zpz_sc00865.1.g00100.1.sm.mkhc, Zpz_sc00865.1.g00160.1.am.mk, Zpz_sc00865.1.g00180.1.am.mk, Zpz_sc00865.1.g00250.1.sm.mkhc, Zpz_sc00865.1.g00260.1.sm.mk, Zpz_sc00865.1.g00310.1.am.mk, Zpz_sc00866.1.g00110.1.am.mkhc, Zpz_sc00866.1.g00140.1.sm.mkhc, Zpz_sc00867.1.g00020.1.sm.mk, Zpz_sc00867.1.g00030.1.am.mk,
Zpz_sc00867.1.g00160.1.sm.mkhc, Zpz_sc00867.1.g00220.1.sm.mk, Zpz_sc00868.1.g00020.1.am.mk, Zpz_sc00868.1.g00050.1.am.mk, Zpz_sc00868.1.g00120.1.am.mkhc, Zpz_sc00868.1.g00140.1.sm.mkhc, Zpz_sc00868.1.g00250.1.sm.mkhc, Zpz_sc00869.1.g00060.1.am.mk, Zpz_sc00869.1.g00080.1.sm.mk, Zpz_sc00869.1.g00090.1.am.mk, Zpz_sc00869.1.g00190.1.sm.mk, Zpz_sc00870.1.g00100.1.sm.mkhc, Zpz_sc00870.1.g00170.1.am.mk, Zpz_sc00870.1.g00190.1.sm.mk, Zpz_sc00871.1.g00060.1.am.mk, Zpz_sc00872.1.g00010.1.am.mk, Zpz_sc00872.1.g00040.1.am.mk, Zpz_sc00872.1.g00090.1.sm.mk, Zpz_sc00873.1.g00100.1.sm.mk, Zpz_sc00874.1.g00060.1.am.mk, Zpz_sc00874.1.g00100.1.sm.mk, Zpz_sc00875.1.g00020.1.am.mk, Zpz_sc00876.1.g00020.1.sm.mkhc, Zpz_sc00876.1.g00100.1.sm.mkhc, Zpz_sc00876.1.g00130.1.sm.mkhc,
Zpz_sc00876.1.g00140.1.sm.mk, Zpz_sc00876.1.g00150.1.am.mkhc, Zpz_sc00877.1.g00060.1.sm.mkhc, Zpz_sc00877.1.g00070.1.es.mkhc, Zpz_sc00877.1.g00100.1.sm.mkhc, Zpz_sc00878.1.g00020.1.sm.mk, Zpz_sc00878.1.g00030.1.sm.mkhc, Zpz_sc00878.1.g00190.1.sm.mkhc, Zpz_sc00878.1.g00200.1.am.mkhc, Zpz_sc00878.1.g00270.1.sm.mk, Zpz_sc00878.1.g00280.1.es.mkhc, Zpz_sc00879.1.g00010.1.am.mk, Zpz_sc00879.1.g00020.1.am.mk, Zpz_sc00879.1.g00060.1.sm.mkhc, Zpz_sc00879.1.g00110.1.am.mk, Zpz_sc00879.1.g00140.1.sm.mkhc, Zpz_sc00880.1.g00050.1.sm.mkhc, Zpz_sc00880.1.g00100.1.sm.mkhc, Zpz_sc00880.1.g00120.1.sm.mk, Zpz_sc00880.1.g00130.1.sm.mkhc, Zpz_sc00881.1.g00070.1.sm.mk, Zpz_sc00881.1.g00090.1.sm.mk, Zpz_sc00881.1.g00110.1.am.mk, Zpz_sc00882.1.g00090.1.sm.mk, Zpz_sc00883.1.g00030.1.am.mk,
Zpz_sc00883.1.g00040.1.sm.mk, Zpz_sc00883.1.g00050.1.am.mk, Zpz_sc00883.1.g00080.1.am.mk, Zpz_sc00883.1.g00120.1.sm.mk, Zpz_sc00883.1.g00150.1.sm.mk, Zpz_sc00883.1.g00170.1.am.mk, Zpz_sc00883.1.g00180.1.sm.mkhc, Zpz_sc00883.1.g00230.1.sm.mkhc, Zpz_sc00883.1.g00240.1.sm.mk, Zpz_sc00886.1.g00120.1.sm.mkhc, Zpz_sc00887.1.g00060.1.am.mkhc, Zpz_sc00887.1.g00070.1.am.mk, Zpz_sc00887.1.g00080.1.sm.mkhc, Zpz_sc00887.1.g00150.1.am.mk, Zpz_sc00887.1.g00160.1.sm.mkhc, Zpz_sc00888.1.g00030.1.am.mk, Zpz_sc00888.1.g00040.1.am.mk, Zpz_sc00888.1.g00140.1.am.mkhc, Zpz_sc00888.1.g00150.1.sm.mkhc, Zpz_sc00888.1.g00160.1.sm.mk, Zpz_sc00888.1.g00170.1.am.mkhc, Zpz_sc00888.1.g00180.1.sm.mk, Zpz_sc00888.1.g00190.1.am.mk, Zpz_sc00889.1.g00010.1.sm.mk, Zpz_sc00889.1.g00050.1.am.mk,
Zpz_sc00889.1.g00070.1.am.mk, Zpz_sc00889.1.g00090.1.sm.mkhc, Zpz_sc00889.1.g00100.1.sm.mkhc, Zpz_sc00889.1.g00110.1.sm.mk, Zpz_sc00889.1.g00120.1.am.mk, Zpz_sc00889.1.g00140.1.sm.mkhc, Zpz_sc00889.1.g00150.1.sm.mkhc, Zpz_sc00889.1.g00210.1.am.mkhc, Zpz_sc00889.1.g00250.1.sm.mkhc, Zpz_sc00889.1.g00260.1.sm.mk, Zpz_sc00889.1.g00290.1.sm.mkhc, Zpz_sc00889.1.g00300.1.am.mkhc, Zpz_sc00889.1.g00310.1.sm.mkhc, Zpz_sc00889.1.g00320.1.sm.mk, Zpz_sc00889.1.g00370.1.sm.mk, Zpz_sc00890.1.g00010.1.sm.mk, Zpz_sc00890.1.g00030.1.sm.mkhc, Zpz_sc00890.1.g00170.1.sm.mkhc, Zpz_sc00890.1.g00180.1.am.mk, Zpz_sc00890.1.g00220.1.sm.mk, Zpz_sc00891.1.g00160.1.sm.mkhc, Zpz_sc00891.1.g00180.1.sm.mk, Zpz_sc00892.1.g00030.1.am.mk, Zpz_sc00892.1.g00040.1.am.mk, Zpz_sc00892.1.g00080.1.sm.mkhc,
Zpz_sc00892.1.g00090.1.sm.mkhc, Zpz_sc00892.1.g00100.1.sm.mk, Zpz_sc00892.1.g00220.1.am.mk, Zpz_sc00893.1.g00080.1.am.mk, Zpz_sc00893.1.g00090.1.am.mkhc, Zpz_sc00893.1.g00180.1.sm.mk, Zpz_sc00893.1.g00220.1.sm.mk, Zpz_sc00894.1.g00030.1.am.mk, Zpz_sc00894.1.g00060.1.am.mkhc, Zpz_sc00894.1.g00080.1.sm.mkhc, Zpz_sc00894.1.g00110.1.am.mk, Zpz_sc00894.1.g00160.1.sm.mk, Zpz_sc00894.1.g00170.1.sm.mk, Zpz_sc00894.1.g00180.1.sm.mk, Zpz_sc00894.1.g00190.1.sm.mk, Zpz_sc00895.1.g00070.1.sm.mkhc, Zpz_sc00895.1.g00080.1.sm.mkhc, Zpz_sc00896.1.g00020.1.am.mk, Zpz_sc00896.1.g00030.1.am.mk, Zpz_sc00896.1.g00040.1.am.mk, Zpz_sc00896.1.g00130.1.sm.mk, Zpz_sc00896.1.g00180.1.am.mk, Zpz_sc00896.1.g00190.1.am.mk, Zpz_sc00896.1.g00200.1.sm.mk, Zpz_sc00896.1.g00210.1.am.mk
